A KEGG organism pathway
Organism: Methylobacterium fujisawaense (Prokaryotes > Bacteria > Alphaproteobacteria > Methylobacterium)
Projected from a reference pathway through KEGG orthologs, so not all of it need apply to this organism.
Only part of this genome's gene assignments is listed here.

[Reaction sequence 1 (genes listed for only part of it)]
Step 1: Tetrahydrofolate <=> 5,10-Methylenetetrahydrofolate. 5,10-Methylenetetrahydrofolate + Glycine + H2O <=> Tetrahydrofolate + L-Serine (R00945, EC 2.1.2.1). Catalysed by glycine hydroxymethyltransferase: glyA (ABC766_19585).
Step 2: 5,10-Methylenetetrahydrofolate <=> 5,10-Methenyltetrahydrofolate. Reaction R01220.
Step 3: 5,10-Methenyltetrahydrofolate <=> 10-Formyltetrahydrofolate. 5,10-Methenyltetrahydrofolate + H2O <=> 10-Formyltetrahydrofolate + H+ (R01655, EC 3.5.4.9). Catalysed by methenyltetrahydrofolate cyclohydrolase: fchA (ABC766_21025).
Step 4: 10-Formyltetrahydrofolate <=> Tetrahydrofolate. Tetrahydrofolate + Formate + ATP <=> ADP + Orthophosphate + 10-Formyltetrahydrofolate (R00943, EC 6.3.4.3). Catalysed by formate--tetrahydrofolate ligase: ABC766_18365.

[Reaction sequence 2 (genes listed for only part of it)]
Step 1: L-Methionine => S-Adenosyl-L-methionine. Orthophosphate + Diphosphate + S-Adenosyl-L-methionine <=> ATP + L-Methionine + H2O (R00177, EC 2.5.1.6). Catalysed by S-adenosylmethionine synthetase: metK (ABC766_16430).
Step 2: S-Adenosyl-L-methionine => S-Adenosyl-L-homocysteine. Reaction R04858.
Step 3: S-Adenosyl-L-homocysteine => L-Homocysteine. S-Adenosyl-L-homocysteine + H2O <=> Adenosine + L-Homocysteine (R00192, EC 3.13.2.1). Catalysed by adenosylhomocysteinase: ahcY (ABC766_05490).
Step 4: L-Serine + L-Homocysteine => L-Cystathionine. Reaction R01290.

[Further reactions]
- 5-Methyltetrahydrofolate <=> Tetrahydrofolate. 5-Methyltetrahydrofolate + L-Homocysteine <=> Tetrahydrofolate + L-Methionine (R00946, EC 2.1.1.13). Catalysed by 5-methyltetrahydrofolate--homocysteine methyltransferase: metH (ABC766_29220).
- 5,10-Methylenetetrahydrofolate => 5-Methyltetrahydrofolate. 5-Methyltetrahydrofolate + NAD+ <=> 5,10-Methylenetetrahydrofolate + NADH + H+ (R07168, EC 1.5.1.54). Catalysed by methylenetetrahydrofolate reductase (NADH): metF (ABC766_29215).
- 5,10-Methenyltetrahydrofolate => Tetrahydrofolate. 5'-Phosphoribosylglycinamide + 5,10-Methenyltetrahydrofolate + H2O <=> 5'-Phosphoribosyl-N-formylglycinamide + Tetrahydrofolate (R04326, EC 2.1.2.2). Catalysed by phosphoribosylglycinamide formyltransferase 1: purN (ABC766_06825).
- 10-Formyltetrahydrofolate <=> Tetrahydrofolate. 10-Formyltetrahydrofolate + 5'-Phosphoribosylglycinamide <=> Tetrahydrofolate + 5'-Phosphoribosyl-N-formylglycinamide (R04325, EC 2.1.2.2). Catalysed by phosphoribosylglycinamide formyltransferase 1: purN.
- 10-Formyltetrahydrofolate <=> Tetrahydrofolate. 10-Formyltetrahydrofolate + 1-(5'-Phosphoribosyl)-5-amino-4-imidazolecarboxamide <=> Tetrahydrofolate + 1-(5'-Phosphoribosyl)-5-formamido-4-imidazolecarboxamide (R04560, EC 2.1.2.3). Catalysed by phosphoribosylaminoimidazolecarboxamide formyltransferase / IMP cyclohydrolase: purH (ABC766_11465).

[Other genes on the map]
- ABC766_20740: dihydrolipoyl dehydrogenase [K00382; EC 1.8.1.4]

Name of this pathway: One carbon pool by folate - Methylobacterium fujisawaense
KEGG pathway mfuj00670
Class: Metabolism > Metabolism of cofactors and vitamins
